One subsystem of AGORA2 Brevibacterium linens BL2, a genome-scale metabolic model of Brevibacterium linens BL2, version 2.01: 11 reactions and 10 genes.

1. adenylsuccinate lyase, EC 4.3.2.2
   N6-(1,2-Dicarboxyethyl)-AMP <=> AMP + Fumarate  (cytosol)
   Genes: 321955.3.peg.3669

2. adenylosuccinate lyase, EC 4.3.2.2
   (S)-2-[5-Amino-1-(5-phospho-D-ribosyl)imidazole-4-carboxamido]succinate <=> 5-Amino-1-(5-Phospho-D-ribosyl)imidazole-4-carboxamide + Fumarate  (cytosol)
   Genes: 321955.3.peg.3669

3. Phosphoribosylaminoimidazolecarboxamide Formyltransferase, EC 2.1.2.3
   10-Formyltetrahydrofolate + 5-Amino-1-(5-Phospho-D-ribosyl)imidazole-4-carboxamide <=> 5-Formamido-1-(5-phospho-D-ribosyl)imidazole-4-carboxamide + 5,6,7,8-Tetrahydrofolate  (cytosol)
   Genes: 321955.4.2489_12.peg

4. IMP Cyclohydrolase, EC 2.1.2.3, 3.5.4.10
   H2O + IMP <=> 5-Formamido-1-(5-phospho-D-ribosyl)imidazole-4-carboxamide  (cytosol)
   Genes: 321955.4.2489_12.peg

5. Glutamine Phosphoribosyldiphosphate Amidotransferase, EC 2.4.2.14
   L-glutamine + H2O + 5-Phospho-alpha-D-ribose 1-diphosphate => L-glutamate + Diphosphate + 5-Phospho-beta-D-ribosylamine  (cytosol)
   Genes: 321955.4.251.peg

6. phosphoribosylglycinamide synthetase, EC 6.3.4.13
   ATP + Glycine + 5-Phospho-beta-D-ribosylamine => ADP + N1-(5-Phospho-D-ribosyl)glycinamide + H+ + phosphate  (cytosol)
   Genes: 321955.4.244_10.peg

7. phosphoribosylglycinamide formyltransferase, irreversible, EC 2.1.2.2
   10-Formyltetrahydrofolate + N1-(5-Phospho-D-ribosyl)glycinamide => N2-Formyl-N1-(5-phospho-D-ribosyl)glycinamide + H+ + 5,6,7,8-Tetrahydrofolate  (cytosol)
   Genes: 321955.4.2490_3.peg

8. Phosphoribosylformylglycinamidine Synthase, EC 6.3.5.3
   ATP + N2-Formyl-N1-(5-phospho-D-ribosyl)glycinamide + L-glutamine + H2O => ADP + 2-(Formamido)-N1-(5-phospho-D-ribosyl)acetamidine + L-glutamate + H+ + phosphate  (cytosol)
   Genes: 321955.4.235_6.peg or 321955.4.236_7.peg or 321955.4.2844_5.peg

9. phosphoribosylaminoimidazole synthase, EC 6.3.3.1
   ATP + 2-(Formamido)-N1-(5-phospho-D-ribosyl)acetamidine => ADP + 5-amino-1-(5-phospho-D-ribosyl)imidazole + 2 H+ + phosphate  (cytosol)
   Genes: 321955.4.252_8.peg

10. Phosphoribosylaminoimidazole carboxylase, EC 4.1.1.21
   5-amino-1-(5-phospho-D-ribosyl)imidazole + ATP + Bicarbonate => 5-amino-1-(5-phospho-D-ribosyl)imidazole-4-carboxylate + ADP + H+ + phosphate  (cytosol)
   Genes: 321955.4.3019_15.peg

11. phosphoribosylaminoimidazolesuccinocarboxamide synthase, EC 6.3.2.6
   5-amino-1-(5-phospho-D-ribosyl)imidazole-4-carboxylate + L-aspartate + ATP => (S)-2-[5-Amino-1-(5-phospho-D-ribosyl)imidazole-4-carboxamido]succinate + ADP + H+ + phosphate  (cytosol)
   Genes: 321955.4.244_10.peg

Subsystem: Purine synthesis